Clade-specific metabolism > Brassicaceae > glucosinolate biosynthesis
Musa acuminata, MapMan bin assignment (PLAZA 5.0)

Identifier: 30.1.1
Parent bin: Clade-specific metabolism > Brassicaceae
Child terms with annotated genes: Clade-specific metabolism > Brassicaceae > glucosinolate biosynthesis > secondary modifications (3); Clade-specific metabolism > Brassicaceae > glucosinolate biosynthesis > methylthioalkylmalate isomerase heterodimer (3); Clade-specific metabolism > Brassicaceae > glucosinolate biosynthesis > methylthioalkylmalate dehydrogenase (IPMDH) (1); Clade-specific metabolism > Brassicaceae > glucosinolate biosynthesis > gamma-glutamyl peptidase (5)

Clade-specific metabolism > Brassicaceae > glucosinolate biosynthesis > secondary modifications (3):
Ma05_g21260, Ma07_g04230, Ma11_g20880

Clade-specific metabolism > Brassicaceae > glucosinolate biosynthesis > methylthioalkylmalate isomerase heterodimer (3):
Ma02_g22820, Ma04_g21200, Ma10_g16540

Clade-specific metabolism > Brassicaceae > glucosinolate biosynthesis > methylthioalkylmalate dehydrogenase (IPMDH) (1):
Ma06_g21270

Clade-specific metabolism > Brassicaceae > glucosinolate biosynthesis > gamma-glutamyl peptidase (5):
Ma04_g18160 Ma05_g25180 Ma06_g31460 Ma08_g20180 Ma09_g25890
